MapMan bin: Vesicle trafficking > endocytic trafficking > Retromer-mediated protein recycling > regulatory factor (SNX2)
Species: Salvia bowleyana
Database: MapMan bin assignment (PLAZA 5.0)
Identifier: 22.4.2.3
Parent bin: Vesicle trafficking > endocytic trafficking > Retromer-mediated protein recycling

Genes assigned to this bin (2):
- SalBow5G0705
- SalBow5G3856
